Lipoprotein biosynthesis (diacylglyceryl transfer) in Helicobacter cetorum MIT 99-5656

Class: Protein modification. Proteins placed by automatic annotation (unreviewed entries).

Member: phosphatidylglycerol--prolipoprotein diacylglyceryl transferase (EC 2.5.1.145). Genes: lgt (HCD_06480, I0ETM9)
  L-cysteinyl-[prolipoprotein] + a 1,2-diacyl-sn-glycero-3-phospho-(1'-sn-glycerol) = an S-1,2-diacyl-sn-glyceryl-L-cysteinyl-[prolipoprotein] + sn-glycerol 1-phosphate + H(+) [RHEA:56712]
